Organism: Salinispora tropica CNB-440. Proteins placed by automatic annotation (unreviewed entries).

Sub-pathway: 2-oxobutanoate from pyruvate
Step 1 of 3: (R)-citramalate synthase (EC 2.3.3.21). Genes: Strop_1243 (A4X4B3)
  pyruvate + acetyl-CoA + H2O = (3R)-citramalate + CoA + H(+) [RHEA:19045]

Sub-pathway: L-isoleucine from 2-oxobutanoate
Step 1 of 4: acetolactate synthase (EC 2.2.1.6). Genes: Strop_1233 (A4X4A3), Strop_1234 (A4X4A4)
  2 pyruvate + H(+) = (2S)-2-acetolactate + CO2 [RHEA:25249]
Step 3 of 4: dihydroxy-acid dehydratase (EC 4.2.1.9). Genes: ilvD (Strop_1231, A4X4A1)
  (2R)-2,3-dihydroxy-3-methylbutanoate = 3-methyl-2-oxobutanoate + H2O [RHEA:24809]
  (2R,3R)-2,3-dihydroxy-3-methylpentanoate = (S)-3-methyl-2-oxopentanoate + H2O [RHEA:27694]
Step 3 of 4: dihydroxy-acid dehydratase (EC 4.2.1.9). Genes: ilvD (Strop_1017, A4X3P1)
  (2R,3R)-2,3-dihydroxy-3-methylpentanoate = (S)-3-methyl-2-oxopentanoate + H2O [RHEA:27694]
  (2R)-2,3-dihydroxy-3-methylbutanoate = 3-methyl-2-oxobutanoate + H2O [RHEA:24809]
Step 4 of 4: branched-chain-amino-acid transaminase (EC 2.6.1.42). Genes: Strop_1240 (A4X4B0)
  L-leucine + 2-oxoglutarate = 4-methyl-2-oxopentanoate + L-glutamate [RHEA:18321]
  L-valine + 2-oxoglutarate = 3-methyl-2-oxobutanoate + L-glutamate [RHEA:24813]
  L-isoleucine + 2-oxoglutarate = (S)-3-methyl-2-oxopentanoate + L-glutamate [RHEA:24801]
Step 4 of 4: branched-chain-amino-acid transaminase (EC 2.6.1.42). Genes: ilvE (Strop_1039, A4X3R3)
  L-isoleucine + 2-oxoglutarate = (S)-3-methyl-2-oxopentanoate + L-glutamate [RHEA:24801]
  L-leucine + 2-oxoglutarate = 4-methyl-2-oxopentanoate + L-glutamate [RHEA:18321]
  L-valine + 2-oxoglutarate = 3-methyl-2-oxobutanoate + L-glutamate [RHEA:24813]

Pathway: L-isoleucine biosynthesis (amino-acid biosynthesis) in Salinispora tropica CNB-440.
